# Cell cycle organisation > DNA replication > preinitiation > MCM replicative DNA helicase complex > component MCM6

Organism: Aquilegia oxysepala
Source: MapMan bin assignment (PLAZA 5.0)

Genes assigned to this bin (1):
- Aqoxy1G01354

Identifier: 13.2.1.2.5
Parent bin: Cell cycle organisation > DNA replication > preinitiation > MCM replicative DNA helicase complex
